L-valine biosynthesis in Roseateles aquatilis

Class: Amino-acid biosynthesis. Proteins placed by automatic annotation (unreviewed entries).

Sub-pathway: L-valine from pyruvate
Step 1 of 4: acetolactate synthase (EC 2.2.1.6). Genes: ilvB (CDN99_17255, A0A246J7R2), ilvB (CDN99_02360, A0A246JL15), CDN99_02355 (A0A246JLG1)
  2 pyruvate + H(+) = (2S)-2-acetolactate + CO2 [RHEA:25249]
Step 2 of 4: ketol-acid reductoisomerase (NADP(+)) (EC 1.1.1.86); ketol-acid reductoisomerase [NAD(P)(+)] (EC 1.1.1.383). Genes: ilvC (CDN99_02350, A0A246JL50)
  (2R)-2,3-dihydroxy-3-methylbutanoate + NADP(+) = (2S)-2-acetolactate + NADPH + H(+) [RHEA:22068]
  (2R,3R)-2,3-dihydroxy-3-methylpentanoate + NADP(+) = (S)-2-ethyl-2-hydroxy-3-oxobutanoate + NADPH + H(+) [RHEA:13493]
Step 3 of 4: dihydroxy-acid dehydratase (EC 4.2.1.9). Genes: ilvD (CDN99_08350, A0A246JEU4)
  (2R)-2,3-dihydroxy-3-methylbutanoate = 3-methyl-2-oxobutanoate + H2O [RHEA:24809]
  (2R,3R)-2,3-dihydroxy-3-methylpentanoate = (S)-3-methyl-2-oxopentanoate + H2O [RHEA:27694]
Step 3 of 4: dihydroxy-acid dehydratase (EC 4.2.1.9). Genes: ilvD (CDN99_01395, A0A246JKP2)
  (2R,3R)-2,3-dihydroxy-3-methylpentanoate = (S)-3-methyl-2-oxopentanoate + H2O [RHEA:27694]
  (2R)-2,3-dihydroxy-3-methylbutanoate = 3-methyl-2-oxobutanoate + H2O [RHEA:24809]
Step 4 of 4: branched-chain-amino-acid transaminase (EC 2.6.1.42). Genes: ilvE (CDN99_20480, A0A246J0X5)
  L-isoleucine + 2-oxoglutarate = (S)-3-methyl-2-oxopentanoate + L-glutamate [RHEA:24801]
  L-valine + 2-oxoglutarate = 3-methyl-2-oxobutanoate + L-glutamate [RHEA:24813]
  L-leucine + 2-oxoglutarate = 4-methyl-2-oxopentanoate + L-glutamate [RHEA:18321]
